Fatty acid degradation - Halorussus gelatinilyticus
KEGG pathway haxz00071
Organism: Halorussus gelatinilyticus (Prokaryotes > Archaea > Methanobacteriota > Halorussus)
Genes are placed on KEGG's reference pathway by orthology. The organism may not use every step.
Class: Metabolism > Lipid metabolism

[beta-Oxidation (module M00087, partly present)]
1. Palmitoyl-CoA => trans-Hexadec-2-enoyl-CoA. Palmitoyl-CoA + FAD <=> trans-Hexadec-2-enoyl-CoA + FADH2 (R01279, EC 1.3.8.7). Catalysed by acyl-CoA dehydrogenase: M0R88_10185.
2. trans-Hexadec-2-enoyl-CoA <=> (S)-3-Hydroxyhexadecanoyl-CoA. Reaction R04738. No gene is listed for this step.
3. (S)-3-Hydroxyhexadecanoyl-CoA <=> 3-Oxopalmitoyl-CoA. Reaction R04737. No gene is listed for this step.
4. 3-Oxopalmitoyl-CoA <=> Tetradecanoyl-CoA + Acetyl-CoA. Tetradecanoyl-CoA + Acetyl-CoA <=> CoA + 3-Oxopalmitoyl-CoA (R03991, EC 2.3.1.16). Catalysed by acetyl-CoA acyltransferase: M0R88_04920.
5. Tetradecanoyl-CoA => trans-Tetradec-2-enoyl-CoA. Tetradecanoyl-CoA + FAD <=> trans-Tetradec-2-enoyl-CoA + FADH2 (R03990, EC 1.3.8.7). Catalysed by acyl-CoA dehydrogenase: M0R88_10185.
6. trans-Tetradec-2-enoyl-CoA <=> (S)-3-Hydroxytetradecanoyl-CoA. Reaction R04740. No gene is listed for this step.
7. (S)-3-Hydroxytetradecanoyl-CoA <=> 3-Oxotetradecanoyl-CoA. Reaction R04739. No gene is listed for this step.
8. 3-Oxotetradecanoyl-CoA <=> Lauroyl-CoA + Acetyl-CoA. Lauroyl-CoA + Acetyl-CoA <=> CoA + 3-Oxotetradecanoyl-CoA (R03858, EC 2.3.1.16). Catalysed by acetyl-CoA acyltransferase: M0R88_04920.
9. Lauroyl-CoA => 2-trans-Dodecenoyl-CoA. Lauroyl-CoA + FAD <=> 2-trans-Dodecenoyl-CoA + FADH2 (R03857, EC 1.3.8.7). Catalysed by acyl-CoA dehydrogenase: M0R88_10185.
10. 2-trans-Dodecenoyl-CoA <=> (S)-3-Hydroxydodecanoyl-CoA. Reaction R04170. No gene is listed for this step.
11. (S)-3-Hydroxydodecanoyl-CoA <=> 3-Oxododecanoyl-CoA. Reaction R04741. No gene is listed for this step.
12. 3-Oxododecanoyl-CoA <=> Decanoyl-CoA + Acetyl-CoA. Decanoyl-CoA + Acetyl-CoA <=> CoA + 3-Oxododecanoyl-CoA (R04742, EC 2.3.1.16). Catalysed by acetyl-CoA acyltransferase: M0R88_04920.
13. Decanoyl-CoA => trans-Dec-2-enoyl-CoA. Decanoyl-CoA + FAD <=> trans-Dec-2-enoyl-CoA + FADH2 (R04754, EC 1.3.8.7). Catalysed by acyl-CoA dehydrogenase: M0R88_10185.
14. trans-Dec-2-enoyl-CoA <=> (S)-Hydroxydecanoyl-CoA. Reaction R04744. No gene is listed for this step.
15. (S)-Hydroxydecanoyl-CoA <=> 3-Oxodecanoyl-CoA. Reaction R04743. No gene is listed for this step.
16. 3-Oxodecanoyl-CoA <=> Octanoyl-CoA + Acetyl-CoA. Octanoyl-CoA + Acetyl-CoA <=> CoA + 3-Oxodecanoyl-CoA (R03778, EC 2.3.1.16). Catalysed by acetyl-CoA acyltransferase: M0R88_04920.
17. Octanoyl-CoA => trans-Oct-2-enoyl-CoA. Octanoyl-CoA + FAD <=> trans-Oct-2-enoyl-CoA + FADH2 (R03777, EC 1.3.8.7). Catalysed by acyl-CoA dehydrogenase: M0R88_10185.
18. trans-Oct-2-enoyl-CoA <=> (S)-3-Hydroxyoctanoyl-CoA. Reaction R04746. No gene is listed for this step.
19. (S)-3-Hydroxyoctanoyl-CoA <=> 3-Oxooctanoyl-CoA. Reaction R04745. No gene is listed for this step.
20. 3-Oxooctanoyl-CoA <=> Hexanoyl-CoA + Acetyl-CoA. Hexanoyl-CoA + Acetyl-CoA <=> CoA + 3-Oxooctanoyl-CoA (R04747, EC 2.3.1.16). Catalysed by acetyl-CoA acyltransferase: M0R88_04920.
21. Hexanoyl-CoA => trans-Hex-2-enoyl-CoA. Hexanoyl-CoA + FAD <=> trans-Hex-2-enoyl-CoA + FADH2 (R04751, EC 1.3.8.7). Catalysed by acyl-CoA dehydrogenase: M0R88_10185.
22. trans-Hex-2-enoyl-CoA <=> (S)-Hydroxyhexanoyl-CoA. Reaction R04749. No gene is listed for this step.
23. (S)-Hydroxyhexanoyl-CoA <=> 3-Oxohexanoyl-CoA. Reaction R04748. No gene is listed for this step.
24. 3-Oxohexanoyl-CoA <=> Butanoyl-CoA + Acetyl-CoA. Acetyl-CoA + Butanoyl-CoA <=> CoA + 3-Oxohexanoyl-CoA (R01177, EC 2.3.1.16, 2.3.1.9). Catalysed by acetyl-CoA C-acetyltransferase: M0R88_14870, M0R88_17175, M0R88_17475; acetyl-CoA acyltransferase: M0R88_04920.
25. Butanoyl-CoA => Crotonoyl-CoA. Butanoyl-CoA + FAD <=> FADH2 + Crotonoyl-CoA (R01175, EC 1.3.8.7). Catalysed by acyl-CoA dehydrogenase: M0R88_10185.
26. Crotonoyl-CoA <=> (S)-3-Hydroxybutanoyl-CoA. Reaction R03026. No gene is listed for this step.
27. (S)-3-Hydroxybutanoyl-CoA <=> Acetoacetyl-CoA. Reaction R01975. No gene is listed for this step.
28. Acetoacetyl-CoA <=> Acetyl-CoA. 2 Acetyl-CoA <=> CoA + Acetoacetyl-CoA (R00238, EC 2.3.1.16, 2.3.1.9). Catalysed by acetyl-CoA C-acetyltransferase: M0R88_14870, M0R88_17175, M0R88_17475; acetyl-CoA acyltransferase: M0R88_04920.

[Further reactions]
  Hexadecanoic acid <=> Palmitoyl-CoA. ATP + Hexadecanoic acid + CoA <=> AMP + Palmitoyl-CoA + Diphosphate (R01280, EC 6.2.1.3). Catalysed by long-chain-fatty-acid---CoA ligase: M0R88_04900, M0R88_10250.
  Glutaryl-CoA => Crotonoyl-CoA. Glutaryl-CoA + FAD <=> FADH2 + Crotonoyl-CoA + CO2 (R02487, EC 1.3.8.6). Catalysed by glutaryl-CoA dehydrogenase: M0R88_05190.
  Primary alcohol <=> Aldehyde. Primary alcohol + NAD+ <=> Aldehyde + NADH + H+ (R00623, EC 1.1.1.1). Catalysed by alcohol dehydrogenase, propanol-preferring: M0R88_10230.
  Aldehyde <=> Fatty acid. Aldehyde + NAD+ + H2O <=> Fatty acid + NADH + H+ (R00631, EC 1.2.1.3). Catalysed by aldehyde dehydrogenase (NAD+): M0R88_00435, M0R88_07970, M0R88_16980.

[Compounds on the reference map, across all species]
CoA; Acetyl-CoA; Aldehyde; Butanoyl-CoA; Palmitoyl-CoA; Fatty acid; Primary alcohol; Acyl-carrier protein; Hexadecanoic acid; Acetoacetyl-CoA; Reduced rubredoxin; Oxidized rubredoxin; Glutarate; Hexadecanal; Glutaryl-CoA; Long-chain fatty acid; 1-Hexadecanol; Crotonoyl-CoA; (S)-3-Hydroxybutanoyl-CoA; Alkane; Lauroyl-CoA; Octanoyl-CoA; Tetradecanoyl-CoA; L-Palmitoylcarnitine; 2-trans-Dodecenoyl-CoA; omega-Hydroxy fatty acid; (R)-3-Hydroxybutanoyl-CoA; alpha-Hydroxy fatty acid; (S)-3-Hydroxyhexadecanoyl-CoA; 3-Oxopalmitoyl-CoA; (S)-3-Hydroxytetradecanoyl-CoA; 3-Oxotetradecanoyl-CoA; (S)-3-Hydroxydodecanoyl-CoA; 3-Oxododecanoyl-CoA; (S)-Hydroxydecanoyl-CoA; 3-Oxodecanoyl-CoA; (S)-3-Hydroxyoctanoyl-CoA; 3-Oxooctanoyl-CoA; (S)-Hydroxyhexanoyl-CoA; 3-Oxohexanoyl-CoA; Hexanoyl-CoA; trans-Hex-2-enoyl-CoA; trans-Hexadec-2-enoyl-CoA; trans-Tetradec-2-enoyl-CoA; Decanoyl-CoA; trans-Dec-2-enoyl-CoA; trans-Oct-2-enoyl-CoA; trans,cis-Lauro-2,6-dienoyl-CoA; cis,cis-3,6-Dodecadienoyl-CoA; Long-chain acyl-[acyl-carrier protein]

[Modules complete in this genome]
  beta-Oxidation, acyl-CoA synthesis (M00086)

[Related pathways]
  Citrate cycle (TCA cycle); Fatty acid biosynthesis; Glycerolipid metabolism; Glyoxylate and dicarboxylate metabolism; Butanoate metabolism
